# Pentose phosphate pathway - Cohnella abietis
KEGG pathway cohn00030
Organism: Cohnella abietis (Prokaryotes > Bacteria > Bacilli > Cohnella)
The steps and any description are KEGG's general ones. This genome's genes are matched to them by orthology.
Class: Metabolism > Carbohydrate metabolism

## Pentose phosphate pathway (Pentose phosphate cycle) (module M00004, complete in this genome)
Step 1: beta-D-Glucose 6-phosphate => D-Glucono-1,5-lactone 6-phosphate. beta-D-Glucose 6-phosphate + NADP+ <=> D-Glucono-1,5-lactone 6-phosphate + NADPH + H+ (R02736, EC 1.1.1.363, 1.1.1.49). Catalysed by glucose-6-phosphate 1-dehydrogenase: zwf (KCTCHS21_45750). Alternatively: beta-D-Glucose 6-phosphate + NAD+ <=> D-Glucono-1,5-lactone 6-phosphate + NADH + H+ (R10907, EC 1.1.1.363). Catalysed by glucose-6-phosphate 1-dehydrogenase: zwf.
Step 2: D-Glucono-1,5-lactone 6-phosphate => 6-Phospho-D-gluconate. D-Glucono-1,5-lactone 6-phosphate + H2O <=> 6-Phospho-D-gluconate (R02035, EC 3.1.1.31). Catalysed by 6-phosphogluconolactonase: pgl (KCTCHS21_00630).
Step 3: 6-Phospho-D-gluconate => D-Ribulose 5-phosphate. 6-Phospho-D-gluconate + NADP+ <=> D-Ribulose 5-phosphate + CO2 + NADPH + H+ (R01528, EC 1.1.1.44). Catalysed by 6-phosphogluconate dehydrogenase: gndA (KCTCHS21_39800). Alternatively: 6-Phospho-D-gluconate + NAD+ <=> D-Ribulose 5-phosphate + CO2 + NADH + H+ (R10221, EC 1.1.1.343). Catalysed by 6-phosphogluconate dehydrogenase: gndA.
Step 4: D-Ribulose 5-phosphate <=> D-Xylulose 5-phosphate (R01529, EC 5.1.3.1). Catalysed by ribulose-phosphate 3-epimerase: rpe (KCTCHS21_39210).
Step 5: From the product of step 3: D-Ribulose 5-phosphate <=> D-Ribose 5-phosphate. D-Ribose 5-phosphate <=> D-Ribulose 5-phosphate (R01056, EC 5.3.1.6). Catalysed by ribose 5-phosphate isomerase A: KCTCHS21_58090.
Step 6: D-Ribose 5-phosphate + D-Xylulose 5-phosphate <=> Sedoheptulose 7-phosphate + D-Glyceraldehyde 3-phosphate. Sedoheptulose 7-phosphate + D-Glyceraldehyde 3-phosphate <=> D-Ribose 5-phosphate + D-Xylulose 5-phosphate (R01641, EC 2.2.1.1). Catalysed by transketolase: KCTCHS21_14790, KCTCHS21_55270, KCTCHS21_55280.
Step 7: Sedoheptulose 7-phosphate + D-Glyceraldehyde 3-phosphate <=> D-Erythrose 4-phosphate + D-Fructose 6-phosphate (R08575, EC 2.2.1.2). Catalysed by transaldolase: tal2 (KCTCHS21_24000), mipB (KCTCHS21_29710).
Step 8: D-Erythrose 4-phosphate + D-Xylulose 5-phosphate <=> D-Fructose 6-phosphate + D-Glyceraldehyde 3-phosphate. D-Fructose 6-phosphate + D-Glyceraldehyde 3-phosphate <=> D-Erythrose 4-phosphate + D-Xylulose 5-phosphate (R01067, EC 2.2.1.1). Catalysed by transketolase: KCTCHS21_14790, KCTCHS21_55270, KCTCHS21_55280.
Step 9: D-Fructose 6-phosphate <=> alpha-D-Glucose 6-phosphate. alpha-D-Glucose 6-phosphate <=> D-Fructose 6-phosphate (R13199, EC 5.3.1.9). Catalysed by glucose-6-phosphate isomerase: pgi (KCTCHS21_14830); glucose-6-phosphate isomerase, archaeal: KCTCHS21_22470.
Step 10: alpha-D-Glucose 6-phosphate <=> beta-D-Glucose 6-phosphate (R02739, EC 5.3.1.9). Catalysed by glucose-6-phosphate isomerase: pgi; glucose-6-phosphate isomerase, archaeal: KCTCHS21_22470.

## Formaldehyde assimilation, ribulose monophosphate pathway (module M00345, partly present)
Step 1: D-Ribulose 5-phosphate + Formaldehyde <=> D-arabino-Hex-3-ulose 6-phosphate (R05338, EC 4.1.2.43). Catalysed by 3-hexulose-6-phosphate synthase: KCTCHS21_15480.
Step 2: D-arabino-Hex-3-ulose 6-phosphate <=> D-Fructose 6-phosphate. Reaction R05339. No gene is listed for this step.
Step 3: D-Fructose 6-phosphate => D-Fructose 1,6-bisphosphate. ATP + D-Fructose 6-phosphate <=> ADP + D-Fructose 1,6-bisphosphate (R00756, EC 2.7.1.11). Catalysed by 6-phosphofructokinase 1: pfkA (KCTCHS21_19880).
Step 4: D-Fructose 1,6-bisphosphate <=> D-Glyceraldehyde 3-phosphate. D-Fructose 1,6-bisphosphate <=> Glycerone phosphate + D-Glyceraldehyde 3-phosphate (R01068, EC 4.1.2.13). Catalysed by fructose-bisphosphate aldolase, class I: fda (KCTCHS21_28480); fructose-bisphosphate aldolase, class II: KCTCHS21_04770, KCTCHS21_23470.

## Further reactions
* 2-Dehydro-3-deoxy-6-phospho-D-gluconate <=> D-Glyceraldehyde 3-phosphate + Pyruvate (R05605, EC 4.1.2.14). Catalysed by 2-dehydro-3-deoxyphosphogluconate aldolase / (4S)-4-hydroxy-2-oxoglutarate aldolase: kdgA (KCTCHS21_22590), KCTCHS21_23980.
* D-Ribose 5-phosphate <=> 5-Phospho-alpha-D-ribose 1-diphosphate. ATP + D-Ribose 5-phosphate <=> AMP + 5-Phospho-alpha-D-ribose 1-diphosphate (R01049, EC 2.7.6.1). Catalysed by ribose-phosphate pyrophosphokinase: prs_1 (KCTCHS21_00470), prs_2 (KCTCHS21_05070).
* 2-Dehydro-3-deoxy-D-gluconate => 2-Dehydro-3-deoxy-6-phospho-D-gluconate. ATP + 2-Dehydro-3-deoxy-D-gluconate <=> ADP + 2-Dehydro-3-deoxy-6-phospho-D-gluconate (R01541, EC 2.7.1.45). Catalysed by 2-dehydro-3-deoxygluconokinase: kdgK_1 (KCTCHS21_22580), kdgK_2 (KCTCHS21_58060).
* D-Fructose 1,6-bisphosphate => D-Fructose 6-phosphate. D-Fructose 1,6-bisphosphate + H2O <=> D-Fructose 6-phosphate + Orthophosphate (R00762, EC 3.1.3.11). Catalysed by fructose-1,6-bisphosphatase II: fbp (KCTCHS21_31250).
* alpha-D-Glucose 6-phosphate <=> beta-D-Fructose 6-phosphate (R02740, EC 5.3.1.9). Catalysed by glucose-6-phosphate isomerase: pgi; glucose-6-phosphate isomerase, archaeal: KCTCHS21_22470.
* D-Gluconic acid => 6-Phospho-D-gluconate. ATP + D-Gluconic acid <=> ADP + 6-Phospho-D-gluconate (R01737, EC 2.7.1.12). Catalysed by gluconokinase: KCTCHS21_61560.
* D-Gluconic acid => 2-Keto-D-gluconic acid. D-Gluconic acid + FAD <=> 2-Keto-D-gluconic acid + FADH2 (R01741, EC 1.1.99.3). Catalysed by gluconate 2-dehydrogenase alpha chain: KCTCHS21_35690; gluconate 2-dehydrogenase gamma chain: KCTCHS21_35700.
* D-Glucono-1,5-lactone => D-Gluconic acid. D-Glucono-1,5-lactone + H2O <=> D-Gluconic acid (R01519, EC 3.1.1.17). Catalysed by gluconolactonase: KCTCHS21_09950.
* D-Ribose <=> D-Ribose 5-phosphate. ATP + D-Ribose <=> ADP + D-Ribose 5-phosphate (R01051, EC 2.7.1.15). Catalysed by ribokinase: rbsK_1 (KCTCHS21_51510), rbsK_2 (KCTCHS21_58310).
* alpha-D-Ribose 1-phosphate <=> D-Ribose 5-phosphate (R01057, EC 5.4.2.2, 5.4.2.7). Catalysed by phosphoglucomutase: KCTCHS21_55940; phosphopentomutase: deoB (KCTCHS21_25220).
* beta-D-Glucose <=> D-Glucono-1,5-lactone. beta-D-Glucose + NAD+ <=> D-Glucono-1,5-lactone + NADH + H+ (R01520, EC 1.1.1.47). Catalysed by glucose 1-dehydrogenase: fabG_1 (KCTCHS21_21540).
* beta-D-Glucose <=> D-Glucono-1,5-lactone. beta-D-Glucose + NADP+ <=> D-Glucono-1,5-lactone + NADPH + H+ (R01521, EC 1.1.1.47). Catalysed by glucose 1-dehydrogenase: fabG_1.
* 2-Deoxy-D-ribose 1-phosphate <=> 2-Deoxy-D-ribose 5-phosphate (R02749, EC 5.4.2.7). Catalysed by phosphopentomutase: deoB.
* 2-Deoxy-D-ribose 5-phosphate <=> D-Glyceraldehyde 3-phosphate. 2-Deoxy-D-ribose 5-phosphate <=> D-Glyceraldehyde 3-phosphate + Acetaldehyde (R01066, EC 4.1.2.4). Catalysed by deoxyribose-phosphate aldolase: deoC (KCTCHS21_19890).
* Deoxyribose <=> 2-Deoxy-D-ribose 5-phosphate. 2-Deoxy-D-ribose 5-phosphate + ADP <=> Deoxyribose + ATP (R02750, EC 2.7.1.15). Catalysed by ribokinase: rbsK_1, rbsK_2.

## Modules complete in this genome
* Pentose phosphate pathway (Pentose phosphate cycle) (M00004)
* PRPP biosynthesis, ribose-5P => PRPP (M00005)
* Pentose phosphate pathway, oxidative phase, glucose-6P => ribulose-5P (M00006)
* Pentose phosphate pathway, non-oxidative phase, fructose-6P => ribose-5P (M00007)
